Organism: Weissella halotolerans DSM 20190. Proteins placed by automatic annotation (unreviewed entries).

Sub-pathway: D-ribose 5-phosphate from beta-D-ribopyranose
Step 1 of 2: D-ribose pyranase (EC 5.4.99.62). Genes: rbsD (IV68_GL000759, A0A0R2G4L7)
  beta-D-ribopyranose = beta-D-ribofuranose [RHEA:25432]
Step 2 of 2: ribokinase (EC 2.7.1.15). Genes: rbsK (IV68_GL000760, A0A0R2FW19)
  D-ribose + ATP = D-ribose 5-phosphate + ADP + H(+) [RHEA:13697]

Pathway: D-ribose degradation (carbohydrate metabolism) in Weissella halotolerans DSM 20190.
